EMBL GEMs Perlucidibaca aquatica BK296: Alanine and Aspartate Metabolism
Organism: Perlucidibaca aquatica BK296
5 reactions and 5 genes.
The model file names no subsystems; reactions are grouped by the subsystem or pathway that their identifiers have in BiGG, VMH, KEGG or MetaCyc, so a group may be only a fragment of its pathway.

1. Alanine racemase, EC 5.1.1.1
   L-Alanine ⇌ D-Alanine  (cytosol)
   Genes: WP_068857524.1

2. L-alanine transaminase, EC 2.6.1.2
   2-Oxoglutarate + L-Alanine ⇌ L-Glutamate + Pyruvate  (cytosol)
   Genes: WP_068858906.1

3. Aspartate transaminase, EC 2.6.1.1
   2-Oxoglutarate + L-Aspartate ⇌ L-Glutamate + Oxaloacetate  (cytosol)
   Genes: WP_068858458.1 or WP_068858906.1

4. Aspartate semialdehyde dehydrogenase  irreversible, EC 1.2.1.11
   4-Phospho-L-aspartate + H+ + NADPH → L-Aspartate 4-semialdehyde + NADP+ + Phosphate  (cytosol)
   Genes: WP_068858723.1

5. L-aspartate oxidase, EC 1.4.3.2
   L-Aspartate + H2O + O2 → Hydrogen peroxide + Ammonium + Oxaloacetate  (cytosol)
   Genes: WP_068859841.1